L-methionine biosynthesis via salvage pathway in Streptomyces indicus

Class: Amino-acid biosynthesis. Proteins placed by automatic annotation (unreviewed entries).

Sub-pathway: L-methionine from S-methyl-5-thio-alpha-D-ribose 1-phosphate
Step 1 of 6: S-methyl-5-thioribose-1-phosphate isomerase (EC 5.3.1.23). Genes: mtnA (SAMN05421806_110211, A0A1G9E2D8)
  5-(methylsulfanyl)-alpha-D-ribose 1-phosphate = 5-(methylsulfanyl)-D-ribulose 1-phosphate [RHEA:19989]
